Pyrimidine metabolism - Mycoplasmoides gallisepticum CA06_2006.052-5-2P
KEGG pathway mgac00240
Organism: Mycoplasmoides gallisepticum CA06_2006.052-5-2P (Prokaryotes > Bacteria > Mycoplasmatota > Mycoplasmoides)
Projected from a reference pathway through KEGG orthologs, so not all of it need apply to this organism.
Class: Metabolism > Nucleotide metabolism

Pyrimidine deoxyribonucleotide biosynthesis, UDP => dTTP (module M00938, partly present):
(1) UDP => dUDP. dUDP + Thioredoxin disulfide + H2O <=> Thioredoxin + UDP (R02018, EC 1.17.4.1). Catalysed by ribonucleoside-diphosphate reductase alpha chain: nrdA (HFMG06CAA_0327); ribonucleoside-diphosphate reductase beta chain: nrdF (HFMG06CAA_0339).
(2) dUDP <=> dUTP. Reaction R02331. No gene is listed for this step.
(3) dUTP => dUMP. dUTP + H2O <=> dUMP + Diphosphate (R02100, EC 3.6.1.23). Catalysed by dUTP diphosphatase: dut (HFMG06CAA_1646).
(4) dUMP => dTMP. dUMP + 5,10-Methylenetetrahydrofolate <=> Dihydrofolate + dTMP (R02101, EC 2.1.1.45). Catalysed by thymidylate synthase: thyA (HFMG06CAA_0343).
(5) dTMP => dTDP. ATP + dTMP <=> ADP + dTDP (R02094, EC 2.7.4.9). Catalysed by dTMP kinase: tmk (HFMG06CAA_5631).
(6) dTDP <=> dTTP. Reaction R02093. No gene is listed for this step.

Pyrimidine ribonucleotide biosynthesis, UMP => UDP/UTP,CDP/CTP (module M00052, partly present):
(1) UMP <=> UDP. ATP + UMP <=> ADP + UDP (R00158, EC 2.7.4.22). Catalysed by uridylate kinase: pyrH (HFMG06CAA_0646).
(2) UDP <=> UTP. Reaction R00156. No gene is listed for this step.
(3) UTP => CTP. ATP + UTP + Ammonia <=> ADP + Orthophosphate + CTP (R00571, EC 6.3.4.2). Catalysed by CTP synthase: pyrG (HFMG06CAA_1448). Alternatively: ATP + UTP + L-Glutamine + H2O <=> ADP + Orthophosphate + CTP + L-Glutamate (R00573, EC 6.3.4.2). Catalysed by CTP synthase: pyrG.
(4) CTP <=> CDP. Reaction R00570. No gene is listed for this step.

Further reactions:
  Uracil => UMP. UMP + Diphosphate <=> Uracil + 5-Phospho-alpha-D-ribose 1-diphosphate (R00966, EC 2.4.2.9). Catalysed by uracil phosphoribosyltransferase: upp (HFMG06CAA_2223).
  Uridine => UMP. ATP + Uridine <=> ADP + UMP (R00964, EC 2.7.1.48). Catalysed by uridine kinase: udk (HFMG06CAA_3501).
  Uridine => UMP. UTP + Uridine <=> UDP + UMP (R00967). Catalysed by uridine kinase: udk.
  Uridine => UMP. GTP + Uridine <=> GDP + UMP (R00968, EC 2.7.1.48). Catalysed by uridine kinase: udk.
  Uridine => UMP. ITP + Uridine <=> IDP + UMP (R00970). Catalysed by uridine kinase: udk.
  Uridine => UMP. dGTP + Uridine <=> dGDP + UMP (R01880). Catalysed by uridine kinase: udk.
  Uridine => UMP. dTTP + Uridine <=> dTDP + UMP (R02097). Catalysed by uridine kinase: udk.
  Uridine => UMP. dCTP + Uridine <=> dCDP + UMP (R02327). Catalysed by uridine kinase: udk.
  Uridine => UMP. dUTP + Uridine <=> dUDP + UMP (R02332). Catalysed by uridine kinase: udk.
  dUMP => dUDP. ATP + dUMP <=> ADP + dUDP (R02098, EC 2.7.4.9). Catalysed by dTMP kinase: tmk.
  Deoxyuridine => dUMP. ATP + Deoxyuridine <=> ADP + dUMP (R02099, EC 2.7.1.21). Catalysed by thymidine kinase: tdk (HFMG06CAA_5166).
  Deoxyuridine <=> Uracil. Deoxyuridine + Orthophosphate <=> Uracil + 2-Deoxy-D-ribose 1-phosphate (R02484, EC 2.4.2.4). Catalysed by thymidine phosphorylase: deoA (HFMG06CAA_4582).
  Thymidine => dTMP. ATP + Thymidine <=> ADP + dTMP (R01567, EC 2.7.1.21). Catalysed by thymidine kinase: tdk.
  Thymidine <=> Thymine + 2-Deoxy-D-ribose 1-phosphate. Thymidine + Orthophosphate <=> Thymine + 2-Deoxy-D-ribose 1-phosphate (R01570, EC 2.4.2.4). Catalysed by thymidine phosphorylase: deoA.
  Cytidine => CMP. ATP + Cytidine <=> ADP + CMP (R00513, EC 2.7.1.48). Catalysed by uridine kinase: udk.
  Cytidine => CMP. UTP + Cytidine <=> UDP + CMP (R00516). Catalysed by uridine kinase: udk.
  CMP <=> CDP. ATP + CMP <=> ADP + CDP (R00512, EC 2.7.4.25). Catalysed by CMP/dCMP kinase: cmk (HFMG06CAA_1197).
  CDP => dCDP. dCDP + Thioredoxin disulfide + H2O <=> Thioredoxin + CDP (R02024, EC 1.17.4.1). Catalysed by ribonucleoside-diphosphate reductase alpha chain: nrdA; ribonucleoside-diphosphate reductase beta chain: nrdF.
  dCMP => dUMP. dCMP + H2O <=> dUMP + Ammonia (R01663, EC 3.5.4.12). Catalysed by dCMP deaminase: folA_cd (HFMG06CAA_0347).
  dCMP <=> dCDP. ATP + dCMP <=> ADP + dCDP (R01665, EC 2.7.4.25). Catalysed by CMP/dCMP kinase: cmk.
  Deoxycytidine => Deoxyuridine. Deoxycytidine + H2O <=> Deoxyuridine + Ammonia (R02485, EC 3.5.4.5). Catalysed by cytidine deaminase: cdd (HFMG06CAA_4572).
  Cytidine => CMP. GTP + Cytidine <=> GDP + CMP (R00517, EC 2.7.1.48). Catalysed by uridine kinase: udk.
  Cytidine => CMP. dATP + Cytidine <=> dADP + CMP (R01548). Catalysed by uridine kinase: udk.
  Cytidine => Uridine. Cytidine + H2O <=> Uridine + Ammonia (R01878, EC 3.5.4.5). Catalysed by cytidine deaminase: cdd.
  Cytidine => CMP. dGTP + Cytidine <=> dGDP + CMP (R02091). Catalysed by uridine kinase: udk.
  Cytidine => CMP. dCTP + Cytidine <=> dCDP + CMP (R02371). Catalysed by uridine kinase: udk.
  Cytidine => CMP. dUTP + Cytidine <=> dUDP + CMP (R02372). Catalysed by uridine kinase: udk.
  2',3'-Cyclic UMP => 3'-UMP. 2',3'-Cyclic UMP + H2O <=> 3'-UMP (R03538, EC 3.1.4.16). Catalysed by 2',3'-cyclic-nucleotide 2'-phosphodiesterase: HFMG06CAA_3005.
  2',3'-Cyclic CMP => 3'-CMP. 2',3'-Cyclic CMP + H2O <=> 3'-CMP (R03929, EC 3.1.4.16). Catalysed by 2',3'-cyclic-nucleotide 2'-phosphodiesterase: HFMG06CAA_3005.
